MapMan bin: Protein biosynthesis > ribosome biogenesis > small ribosomal subunit (SSU) > SSU processome > pre-40S ribosomal subunit nuclear assembly > UtpB module > assembly factor (UTP21)
Species: Cenchrus purpureus
Database: MapMan bin assignment (PLAZA 5.0)
Identifier: 17.1.3.2.1.3.2
Parent bin: Protein biosynthesis > ribosome biogenesis > small ribosomal subunit (SSU) > SSU processome > pre-40S ribosomal subunit nuclear assembly > UtpB module

Genes assigned to this bin (2):
- GWHGAORA029332
- GWHGAORA057151
